EMBL GEMs Peptoniphilus rhinitidis 1 13: Valine, leucine and isoleucine degradation
Organism: Peptoniphilus rhinitidis 1 13
4 reactions and 2 genes.
The model file names no subsystems; reactions are grouped by the subsystem or pathway that their identifiers have in BiGG, VMH, KEGG or MetaCyc, so a group may be only a fragment of its pathway.

1. 3-hydroxyacyl-CoA dehydratase (3-hydroxyisobutyryl-CoA) (mitochondria) (ECOAH12), EC 4.2.1.17
   H2O + 2-Methylprop-2-enoyl-CoA -> (S)-3-Hydroxyisobutyryl-CoA  (cytosol)

2. 2 Methylprop 2 enoyl CoA  2 Methylbut 2 enoyl CoA (ECOAH9ir), EC 4.2.1.17
   H2O + Trans-2-Methylbut-2-enoyl-CoA <-> (S)-3-Hydroxy-2-methylbutyryl-CoA  (cytosol)
   Genes: WP_010242942.1

3. 3 hydroxyacyl CoA dehydrogenase  2 Methylacetoacetyl CoA (HACD9), EC 1.1.1.35
   Nicotinamide adenine dinucleotide + (S)-3-Hydroxy-2-methylbutyryl-CoA <-> H+ + Nicotinamide adenine dinucleotide - reduced + 2-Methyl-3-acetoacetyl-CoA  (cytosol)

4. 2-Methylacetyl-CoA thiolase (MACCOAT), EC 2.3.1.9
   Coenzyme A + 2-Methyl-3-acetoacetyl-CoA -> Acetyl-CoA + Propanoyl-CoA  (cytosol)
   Genes: WP_010248135.1

Genes: WP_010242942.1, WP_010248135.1